A KEGG organism pathway
Organism: Achromobacter spanius (Prokaryotes > Bacteria > Betaproteobacteria > Achromobacter)
Projected from a reference pathway through KEGG orthologs, so not all of it need apply to this organism.

Reaction sequence 1:
(1) L-Glutamate => gamma-L-Glutamyl-L-cysteine. ATP + L-Glutamate + L-Cysteine <=> ADP + Orthophosphate + gamma-L-Glutamyl-L-cysteine (R00894, EC 6.3.2.2). Catalysed by glutamate---cysteine ligase: CVS48_03870; glutamate---cysteine ligase / carboxylate-amine ligase: CVS48_07965.
(2) gamma-L-Glutamyl-L-cysteine => Glutathione. ATP + gamma-L-Glutamyl-L-cysteine + Glycine <=> ADP + Orthophosphate + Glutathione (R00497, EC 6.3.2.3). Catalysed by glutathione synthase: CVS48_15130.

Further reactions:
5-Oxoproline => L-Glutamate. ATP + 5-Oxoproline + 2 H2O <=> ADP + Orthophosphate + L-Glutamate (R00251, EC 3.5.2.9). Catalysed by 5-oxoprolinase (ATP-hydrolysing): CVS48_19605; 5-oxoprolinase (ATP-hydrolysing) subunit A: CVS48_18470.
NADPH + Glutathione disulfide => NADP+ + Glutathione. 2 Glutathione + NADP+ <=> Glutathione disulfide + NADPH + H+ (R00115, EC 1.8.1.7). Catalysed by glutathione reductase (NADPH): CVS48_15595.
Glutathione => Glutathione disulfide. Hydrogen peroxide + 2 Glutathione <=> Glutathione disulfide + 2 H2O (R00274, EC 1.11.1.9). Catalysed by glutathione peroxidase: CVS48_17385.
Glutathione => Cys-Gly + L-Glutamate. Glutathione + H2O <=> Cys-Gly + L-Glutamate (R00494, EC 3.4.19.13). Catalysed by gamma-glutamyltranspeptidase / glutathione hydrolase: ggt (CVS48_01770), CVS48_13275, ggt (CVS48_16240), ggt (CVS48_24945), CVS48_28745.
Cys-Gly => Glycine + L-Cysteine. Cys-Gly + H2O <=> L-Cysteine + Glycine (R00899, EC 3.4.11.1, 3.4.11.2). Catalysed by leucyl aminopeptidase: CVS48_28205; aminopeptidase N: CVS48_26680.
Glutathione + L-Amino acid => (5-L-Glutamyl)-L-amino acid + Cys-Gly. Glutathione + L-Amino acid <=> Cys-Gly + (5-L-Glutamyl)-L-amino acid (R01262, EC 2.3.2.2). Catalysed by gamma-glutamyltranspeptidase / glutathione hydrolase: ggt, CVS48_13275, CVS48_28745.
RX + Glutathione => R-S-Glutathione. RX + Glutathione <=> Halide + R-S-Glutathione (R03522, EC 2.5.1.18). Catalysed by glutathione S-transferase: CVS48_06775, CVS48_09825, CVS48_11465, CVS48_13175, CVS48_13195, CVS48_14220, CVS48_15545, CVS48_19245, CVS48_20575, CVS48_21170.
R-S-Glutathione => R-S-Cysteinylglycine + L-Glutamate. R-S-Glutathione + H2O <=> R-S-Cysteinylglycine + L-Glutamate (R03916, EC 2.3.2.2). Catalysed by gamma-glutamyltranspeptidase / glutathione hydrolase: ggt, CVS48_13275, CVS48_28745.
R-S-Cysteinylglycine => S-Substituted L-cysteine + Glycine. R-S-Cysteinylglycine + H2O <=> S-Substituted L-cysteine + Glycine (R04951, EC 3.4.11.1, 3.4.11.2). Catalysed by leucyl aminopeptidase: CVS48_28205; aminopeptidase N: CVS48_26680.
Glutathione <=> Cys-Gly + 5-Oxoproline (R11861, EC 4.3.2.7). Catalysed by glutathione-specific gamma-glutamylcyclotransferase: CVS48_01720, CVS48_02385.
Glutathione => Glutathione disulfide. 2 Glutathione + ROOH <=> Glutathione disulfide + H2O + ROH (R12578, EC 1.11.1.27). Catalysed by glutathione-dependent peroxiredoxin: CVS48_19755; glutaredoxin/glutathione-dependent peroxiredoxin: CVS48_12890.
NADP+ => NADPH. Isocitrate + NADP+ <=> 2-Oxoglutarate + CO2 + NADPH + H+ (R00267, EC 1.1.1.42). Catalysed by isocitrate dehydrogenase: CVS48_00350, CVS48_18030.
Putrescine => Spermidine. S-Adenosylmethioninamine + Putrescine <=> 5'-Methylthioadenosine + Spermidine (R01920, EC 2.5.1.16). Catalysed by spermidine synthase: CVS48_04640, CVS48_18875, CVS48_23335.
Cadaverine => Aminopropylcadaverine. S-Adenosylmethioninamine + Cadaverine <=> 5'-Methylthioadenosine + Aminopropylcadaverine (R08359, EC 2.5.1.16). Catalysed by spermidine synthase: CVS48_04640, CVS48_18875, CVS48_23335.

Name of this pathway: Glutathione metabolism - Achromobacter spanius
KEGG pathway asw00480
Class: Metabolism > Metabolism of other amino acids

Modules complete in this genome:
Glutathione biosynthesis, glutamate => glutathione (M00118)
